XMP biosynthesis via de novo pathway in Brucella microti CCM 4915

Class: Purine metabolism. Proteins placed by automatic annotation (unreviewed entries).

Sub-pathway: XMP from IMP
Step 1 of 1: IMP dehydrogenase (EC 1.1.1.205). Genes: guaB (BMI_II347, C7LHJ3)
  IMP + NAD(+) + H2O = XMP + NADH + H(+) [RHEA:11708]
